autosomal recessive intellectual developmental disorder 34
Mus musculus, Rat Genome Database disease ontology annotations

An autosomal recessive intellectual developmental disorder that has material basis in homozygous or compound heterozygous mutation in the CRADD gene on chromosome 12q22.

Identifier: DOID:0081200
Synonyms: autosomal recessive intellectual developmental disorder 34 with variant lissencephaly; autosomal recessive mental retardation 34 with variant lissencephaly; CRADD-RELATED CONDITION; INTELLECTUAL DISABILITY, AUTOSOMAL RECESSIVE 34; MRT34
Parent terms: is a lissencephaly; is a autosomal recessive intellectual developmental disorder
Evidence codes: ISO sequence orthology

Genes annotated directly (1):
- Cradd (CASP2 and RIPK1 domain containing adaptor with death domain): ISO from OMIM; ISO from ClinVar PMID:22279524
